Type I diabetes mellitus - Lagenorhynchus albirostris (white-beaked dolphin)
KEGG pathway lalb04940
Organism: Lagenorhynchus albirostris (white-beaked dolphin) (Eukaryotes > Animals > Mammals > Artiodactyla)
The steps and any description are KEGG's general ones. This genome's genes are matched to them by orthology.
Class: Human Diseases > Endocrine and metabolic disease

## Interactions and regulation (reference wiring, genes placed by orthology)
  Key: -> activation, -| inhibition, => induced expression, =| repressed expression, --- binding, -+- dissociation, ..> indirect effect, -/- lost interaction, ... state change.
  CD80/CD86 -> CD28
  FASLG -> FAS

## Genes
  CPE (132519721): carboxypeptidase E [K01294; EC 3.4.17.10]
  132528044: granzyme B [K01353; EC 3.4.21.79]
  GAD2 (132504215): glutamate decarboxylase [K01580; EC 4.1.1.15]
  132504398: glutamate decarboxylase [K01580; EC 4.1.1.15]
  GAD1 (132521778): glutamate decarboxylase [K01580; EC 4.1.1.15]
  TNF (132528203): tumor necrosis factor superfamily, member 2 [K03156]
  HSPD1 (132522196): chaperonin GroEL [K04077; EC 5.6.1.7]
  IL1A (132531332): interleukin 1 alpha [K04383]
  FASLG (132515835): tumor necrosis factor ligand superfamily member 6 [K04389]
  FAS (132507130): tumor necrosis factor receptor superfamily member 6 [K04390]
  IL1B (132531226): interleukin 1 beta [K04519]
  INS (132526579): insulin [K04526]
  IFNG (132528748): interferon gamma [K04687]
  IL12A (132520455): interleukin 12A [K05406]
  CD80 (132521185): CD80 antigen [K05412]
  CD86 (132520577): CD86 antigen [K05413]
  IL12B (132518551): interleukin 12B [K05425]
  IL2 (132519498): interleukin 2 [K05429]
  LTA (132528204): lymphotoxin alpha (TNF superfamily, member 1) [K05468]
  CD28 (132521689): CD28 antigen [K06470]
  132517403: H-2 class I histocompatibility antigen, Q10 alpha chain-like isoform X1 [K06751]
  PTPRN (132521634): (RefSeq) receptor-type tyrosine-protein phosphatase-like N isoform X1 [K07817; EC 3.1.3.48]
  PTPRN2 (132524421): (RefSeq) LOW QUALITY PROTEIN: receptor-type tyrosine-protein phosphatase N2 [K07817; EC 3.1.3.48]
  PRF1 (132507167): perforin 1 [K07818]
  ICA1 (132524742): islet cell auto antigen 1 [K19863]
